Solute transport > carrier-mediated transport > CDF-type transporter superfamily > group-CaCA transporter activities > cation:calcium cation exchanger *(CCX)
Solanum tuberosum, MapMan bin assignment (Mercator4 v7, UniTato)

Identifier: 24.2.8.1.2
Parent bin: Solute transport > carrier-mediated transport > CDF-type transporter superfamily > group-CaCA transporter activities

Genes assigned to this bin (5):
- Soltu.DM.09G021710
- Soltu.DM.07G012790
- Soltu.DM.02G012700
- Soltu.DM.01G038370
- Soltu.DM.07G001480
